EMBL GEMs Vibrio ostreicida UCD KL16: Reactions with no subsystem
Organism: Vibrio ostreicida UCD KL16
15 reactions and 11 genes.

1. L-alanine dehydrogenase (ALAD_syn), EC 1.4.1.1
   H+ + Nicotinamide adenine dinucleotide - reduced + Ammonium + Pyruvate => L-Alanine + H2O + Nicotinamide adenine dinucleotide  (cytosol)
   Genes: WP_076585015.1

2. Biomass reaction (Growth)
   0.000215957 10-Formyltetrahydrofolate + 0.497466 L-Alanine + 0.000215957 S-Adenosyl-L-methionine + 0.286451 L-Arginine + 0.233442 L-Asparagine + 0.233442 L-Aspartate + 52.4155 ATP + 0.00504062 Calcium + 0.00504062 Chloride + 0.000557809 Coenzyme A + 9.68419e-05 Co2+ + 0.129292 CTP + 0.000686609 Cu2+ + 0.0886878 L-Cysteine + 0.0253397 DATP + 0.0261638 DCTP + 0.0261638 DGTP + 0.0253397 DTTP + 0.000215957 Flavin adenine dinucleotide oxidized + 0.00650293 Fe2+ + 0.00756142 Fe3+ + 0.254849 L-Glutamine + 0.254849 L-Glutamate + 0.59329 Glycine + 0.208303 GTP + 47.0666 H2O + 0.0917461 L-Histidine + 0.281354 L-Isoleucine + 0.189029 Potassium + 0.436303 L-Leucine + 0.332324 L-Lysine + 0.148832 L-Methionine + 0.00840103 Magnesium + 0.000215957 5,10-Methylenetetrahydrofolate + 0.000669178 Mn2+ + 9.68419e-05 Menaquinol 8 + 0.00177318 Nicotinamide adenine dinucleotide + 0.000432883 Nicotinamide adenine dinucleotide phosphate + 0.179414 L-Phenylalanine + 0.214074 L-Proline + 0.000215957 Pyridoxal 5'-phosphate + 0.000215957 Riboflavin + 0.208977 L-Serine + 0.004201 Sulfate + 0.000215957 5,6,7,8-Tetrahydrofolate + 0.000215957 Thiamine diphosphate + 0.245675 L-Threonine + 0.0550478 L-Tryptophan + 0.133541 L-Tyrosine + 0.0968419 Undecaprenyl-diphospho-N-acetylmuramoyl-(N-acetylglucosamine)-L-ala-D-glu-meso-2,6-diaminopimeloyl-D-ala-D-ala + 0.139553 UTP + 0.409798 L-Valine + 0.000330231 Zinc => 52.2462 ADP + 52.2462 H+ + 52.242 Phosphate + 0.749462 Diphosphate  (cytosol)

3. 4 carboxymuconolactone decarboxylase (CMLDC), EC 4.1.1.44
   4-Carboxymuconolactone => CO2 + H+ + 5-Oxo-4,5-dihydrofuran-2-acetate  (cytosol)

4. 3 hydroxyacyl CoA dehydratase  3 hydroxydodecanoyl CoA (ECOAH5_2)
   (S)-3-Hydroxydodecanoyl-CoA <=> H2O + Trans Dodec 2 enoyl CoA  (cytosol)
   Genes: WP_076588798.1

5. Flavodoxin reductase (NADPH) (FLDR), EC 1.19.1.1, 1.19.1.
   H+ + Nicotinamide adenine dinucleotide phosphate - reduced + Flavodoxin (oxidized) - obsolete => Nicotinamide adenine dinucleotide phosphate + Flavodoxin (reduced) - obsolete  (cytosol)
   Genes: (WP_076585643.1 and WP_076589630.1) or (WP_076586129.1 and WP_076589630.1)

6. Glutaredoxin reductase (GRXR), EC 1.8.4.2
   Glutaredoxin (oxidized) + 2 Reduced glutathione => Glutaredoxin (reduced) + Oxidized glutathione  (cytosol)
   Genes: WP_076584933.1 or WP_076587333.1 or WP_076589717.1

7. SCYSSL (SCYSSL_1)
   2 Reduced glutathione + S-Sulfo-L-cysteine <=> L-Cysteine + Oxidized glutathione + H+ + Sulfite  (cytosol)

8. Acetohydroxy acid isomeroreductase (KARA1i), EC 1.1.1.86
   (S)-2-Acetolactate + H+ + Nicotinamide adenine dinucleotide phosphate - reduced => (R)-2,3-Dihydroxy-3-methylbutanoate + Nicotinamide adenine dinucleotide phosphate  (cytosol)
   Genes: WP_076590246.1

9. 3-ketoacyl-CoA thiolase (KAT2), EC 2.3.1.9
   3-Oxohexanoyl-CoA + Coenzyme A => Acetyl-CoA + Butanoyl-CoA  (cytosol)
   Genes: WP_076585395.1 or WP_076590506.1

10. Hydroxymethylglutaryl CoA synthase (ir) (HMGCOASi), EC 2.3.3.10
   Acetoacetyl-CoA + Acetyl-CoA + H2O => Coenzyme A + H+ + Hydroxymethylglutaryl CoA  (cytosol)

11. 3-ketoacyl-CoA thiolase (KAT3), EC 2.3.1.9
   3-Oxooctanoyl-CoA + Coenzyme A => Acetyl-CoA + Hexanoyl-CoA (n-C6:0CoA)  (cytosol)
   Genes: WP_076585395.1 or WP_076590506.1

12. 3-ketoacyl-CoA thiolase (KAT4), EC 2.3.1.9
   3-Oxodecanoyl-CoA + Coenzyme A => Acetyl-CoA + Octanoyl-CoA (n-C8:0CoA)  (cytosol)
   Genes: WP_076585395.1 or WP_076590506.1

13. 3-ketoacyl-CoA thiolase (KAT5), EC 2.3.1.9
   3-Oxododecanoyl-CoA + Coenzyme A => Acetyl-CoA + Decanoyl-CoA (n-C10:0CoA)  (cytosol)
   Genes: WP_076585395.1 or WP_076590506.1

14. 3-ketoacyl-CoA thiolase (KAT6), EC 2.3.1.9
   3-Oxotetradecanoyl-CoA + Coenzyme A => Acetyl-CoA + Dodecanoyl-CoA (n-C12:0CoA)  (cytosol)
   Genes: WP_076585395.1 or WP_076590506.1

15. 3-ketoacyl-CoA thiolase (KAT7), EC 2.3.1.9
   3-Oxohexadecanoyl-CoA + Coenzyme A => Acetyl-CoA + Tetradecanoyl-CoA (n-C14:0CoA)  (cytosol)
   Genes: WP_076585395.1 or WP_076590506.1